Organism: Cyclobacterium amurskyense. Proteins placed by automatic annotation (unreviewed entries).

Sub-pathway: L-glutamate from L-proline
Step 2 of 2: L-glutamate gamma-semialdehyde dehydrogenase (EC 1.2.1.88). Genes: CA2015_0961 (A0A0H4PQ74)
  L-glutamate 5-semialdehyde + NAD(+) + H2O = L-glutamate + NADH + 2 H(+) [RHEA:30235]

Pathway: L-proline degradation into L-glutamate (amino-acid degradation) in Cyclobacterium amurskyense.
